A KEGG organism pathway
Organism: Streptomyces noursei ZPM (Prokaryotes > Bacteria > Actinomycetota > Streptomyces)
Derived from the reference map by orthology, which does not show that the pathway is active here.

Genes
- SAZ_26510: ATP-dependent DNA helicase PcrA [K03657; EC 5.6.2.4]
- SAZ_28265: ATP-dependent DNA helicase [K03657; EC 5.6.2.4]
- SAZ_28285: ATP-dependent DNA helicase [K03657; EC 5.6.2.4]
- SAZ_27760: exodeoxyribonuclease VII large subunit [K03601; EC 3.1.11.6]
- SAZ_27755: exonuclease [K03602; EC 3.1.11.6]
- SAZ_17040: single-stranded DNA-binding protein [K03111]
- SAZ_22580: single-stranded DNA-binding protein [K03111]
- SAZ_09305: DNA polymerase III subunit alpha [K02337; EC 2.7.7.7]
- SAZ_14045: DNA polymerase III subunit alpha [K02337; EC 2.7.7.7]
- SAZ_22425: DNA polymerase III subunit beta [K02338; EC 2.7.7.7]
- SAZ_16500: hypothetical protein [K02340; EC 2.7.7.7]
- SAZ_24160: DNA polymerase III subunit delta [K02341; EC 2.7.7.7]
- SAZ_10545: DNA polymerase III subunit epsilon [K02342; EC 2.7.7.7]
- SAZ_13020: DNA polymerase III subunit epsilon [K02342; EC 2.7.7.7]
- SAZ_31495: DNA polymerase III subunit epsilon [K02342; EC 2.7.7.7]
- SAZ_29705: DNA ligase [K01972; EC 6.5.1.2]

Name of this pathway: Mismatch repair - Streptomyces noursei ZPM
KEGG pathway sall03430
Class: Genetic Information Processing > Replication and repair
